Anthocyanin biosynthesis - Cynara cardunculus var. scolymus (artichoke)
KEGG pathway ccav00942
Organism: Cynara cardunculus var. scolymus (artichoke) (Eukaryotes > Plants > Eudicots > Daisy family)
Genes are placed on KEGG's reference pathway by orthology. The organism may not use every step.
Class: Metabolism > Biosynthesis of other secondary metabolites

Anthocyanidins (aglycones) and anthocyanins (glycosides) are common plant pigments and belong to a structural subclass of flavonoids characterized by a 2-phenylbenzopyrylium unit. They are derived along the flavonoid modification pathways and further separated into three types, pelargonidin, cyanidin, and delphinidin, due to the different number of hydroxyl groups in the phenyl group.

Reactions:
Pelargonidin => Pelargonidin 3-O-glucoside. Pelargonidin + UDP-glucose <=> Pelargonidin 3-O-glucoside + UDP (R06534, EC 2.4.1.115). Catalysed by anthocyanidin 3-O-glucosyltransferase: LOC112507289 (112507289).
Cyanidin => Cyanidin 3-O-glucoside. Cyanidin + UDP-glucose <=> Cyanidin 3-O-glucoside + UDP (R06535, EC 2.4.1.115). Catalysed by anthocyanidin 3-O-glucosyltransferase: LOC112507289.
Delphinidin => Delphinidin 3-O-glucoside. Delphinidin + UDP-glucose <=> Delphinidin 3-O-glucoside + UDP (R06536, EC 2.4.1.115). Catalysed by anthocyanidin 3-O-glucosyltransferase: LOC112507289.
